A KEGG organism pathway
Organism: Rahnella inusitata (Prokaryotes > Bacteria > Enterobacteria > Rahnella)
Genes are placed on KEGG's reference pathway by orthology. The organism may not use every step.

[Reactions]
5-Fluoromuconolactone => 2-Maleylacetate. 5-Fluoromuconolactone + H2O <=> 2-Maleylacetate + Hydrofluoric acid (R08120, EC 3.1.1.45). Catalysed by carboxymethylenebutenolidase: I2123_00530, I2123_07915.
4-Fluoromuconolactone => 2-Maleylacetate. 4-Fluoromuconolactone + H2O <=> 2-Maleylacetate + Hydrofluoric acid (R08121, EC 3.1.1.45). Catalysed by carboxymethylenebutenolidase: I2123_00530, I2123_07915.

The pathway described above: Fluorobenzoate degradation - Rahnella inusitata
KEGG pathway riu00364
Class: Metabolism > Xenobiotics biodegradation and metabolism
